Lipid metabolism > lipid trafficking > endoplasmic reticulum-plastid lipid transfer
Capsicum annuum, MapMan bin assignment (PLAZA 5.0)

Identifier: 5.8.2
Parent bin: Lipid metabolism > lipid trafficking
Child terms with annotated genes: Lipid metabolism > lipid trafficking > endoplasmic reticulum-plastid lipid transfer > phospholipid transverse translocation (22); Lipid metabolism > lipid trafficking > endoplasmic reticulum-plastid lipid transfer > TGD lipid importer complex (4); Lipid metabolism > lipid trafficking > endoplasmic reticulum-plastid lipid transfer > lipid trafficking cofactor (TGD5) (1); Lipid metabolism > lipid trafficking > endoplasmic reticulum-plastid lipid transfer > long-chain acyl-CoA synthetase (LACS9) (3)

Lipid metabolism > lipid trafficking > endoplasmic reticulum-plastid lipid transfer > phospholipid transverse translocation (22):
CAN.G825.28, CAN.G289.47, CAN.G61.26, CAN.G27.59, CAN.G862.11, CAN.G273.21, CAN.G939.1, CAN.G1602.2, CAN.G269.8, CAN.G184.61, CAN.G12.11, CAN.G61.27, CAN.G112.27, CAN.G197.12, CAN.G579.6, CAN.G10.13, CAN.G838.4, CAN.G134.57, CAN.G206.24, CAN.G675.13, CAN.G659.9, CAN.G90.8

Lipid metabolism > lipid trafficking > endoplasmic reticulum-plastid lipid transfer > TGD lipid importer complex (4):
CAN.G809.29, CAN.G1273.6, CAN.G217.3, CAN.G1648.2

Lipid metabolism > lipid trafficking > endoplasmic reticulum-plastid lipid transfer > lipid trafficking cofactor (TGD5) (1):
- CAN.G1054.20

Lipid metabolism > lipid trafficking > endoplasmic reticulum-plastid lipid transfer > long-chain acyl-CoA synthetase (LACS9) (3):
CAN.G437.2, CAN.G1583.11, CAN.G2.24
